Organism: Beta vulgaris subsp. vulgaris
Source: MapMan bin assignment (MapMan store resource 534)

Genes assigned to this bin (2):
- bv9_210900_qkkg
- bv3_063240_yfkf

MapMan bin: Chromatin organisation > nucleosome remodeling > other chromatin remodeling activities > Rad5/16-like group > chromatin remodeling factor (Rad5)
Identifier: 12.4.8.3.1
Parent bin: Chromatin organisation > nucleosome remodeling > other chromatin remodeling activities > Rad5/16-like group
